Organism: Homo sapiens
Evidence: text mining, prediction, high-throughput screens or automatic expansion of pathway diagrams; not curated as such by hand

Text-mined or predicted regulation:
Transcription factors without a cited paper, each regulates transcription of [this gene product]: CTCF, EGR1, ESR1, ETS1, MITF, PRDM14, STAT1, TFAP2C, ZNF263 [PAZAR, DoRothEA confidence D]; FOS [HOCOMOCO, JASPAR, PAZAR, DoRothEA confidence C]; GATA2 [JASPAR, PAZAR, DoRothEA confidence C]; HNF4A [ARACNe-GTEx, PAZAR, DoRothEA confidence D]; ZNF318, ZNF584, ZNF589 [ReMap, DoRothEA confidence D]

Target: HKDC1
Identifier: Q2TB90
Protein name: Hexokinase HKDC1